Coenzyme A biosynthesis in Candidatus Thiomargarita nelsonii

Class: Cofactor biosynthesis. Proteins placed by automatic annotation (unreviewed entries).

Sub-pathway: CoA from (R)-pantothenate
Step 1 of 5: pantothenate kinase (EC 2.7.1.33). Genes: PN36_13265 (A0A0A6RWW7), coaX (PN36_04095, A0A4E0RU14)
  (R)-pantothenate + ATP = (R)-4'-phosphopantothenate + ADP + H(+) [RHEA:16373]
Step 5 of 5: dephospho-CoA kinase (EC 2.7.1.24). Genes: coaE (PN36_00855, A0A4E0RUG2)
  3'-dephospho-CoA + ATP = ADP + CoA + H(+) [RHEA:18245]
